Proline Metabolism (PW394587)

Organism: Brachyspira pilosicoli B2904
Category: Metabolic
Propagated by homology from PW000794

Description
The creation of L-proline in E. coli starts with L-glutamic acid being phosphorylated through an ATP driven glutamate 5-kinase resulting in a L-glutamic acid 5-phosphate. This compound is then reduced through an NADPH driven gamma glutamyl phosphate reductase resulting in the release of a phosphate, an NADP and a L-glutamic gamma-semialdehyde. L-glutamic gamma-semialdehyde is dehydrated spontaneously, resulting in a release of water,hydrogen ion and 1-Pyrroline-5-carboxylic acid. The latter compound is reduced by an NADPH driven pyrroline-5-carboxylate reductase which is then reduced to L-proline. L-proline works as a repressor of the pyrroline-5-carboxylate reductase enzyme and glutamate 5-kinase. Three genetic loci, proA, proB and proC control the biosynthesis of L-proline in E. coli.The pathway begins with a reaction that is catalyzed by γ-glutamyl kinase, which is encoded by proB. Next, NADPH-dependent reduction of γ-glutamyl phosphate to glutamate-5-semialdehyde, occurs through catalyzation by glutamate-5-semialdehyde dehydrogenase, encoded by proA. Following this, both enzymes join together in a multimeric bi-functional enzyme complex called γ-glutamyl kinase-GP-reductase multienzyme complex. This formation is thought to protect the highly labile glutamyl phosphate from the antagonistic nucleophilic and aqueous environment found in the cell. Finally, NADPH-dependent pyrroline-5-carboxylate reductase encoded by proC catalyzes the reduction of pyrroline 5-carboxylate into L-proline. Proline is metabolized in E. coli by returning to the form of L-glutamate, which is then degraded to α-ketoglutarate,which serves as an intermediary of the TCA cycle. Interestingly enough, L-glutamate, the obligate intermediate of the proline degradation pathway, is not able to serve as an outright source of carbon and energy for E. coli, because the rate at which glutamate transport supplies exogenous glutamate is not adequate. The process by which proline is turned into L-glutamate starts with L-proline interacting with ubiquinone through a bifunctional protein putA resulting in an ubiquinol, a hydrogen ion and a 1-pyrroline-5-carboxylic acid. The latter compound is then hydrated spontaneously resulting in a L-glutamic gamma-semialdehyde. This compound is then processed by interacting with water through an NAD driven bifunctional protein putA resulting in a hydrogen ion, NADH and L-glutamic acid.

Genes in the diagram
proA, proC, ywdH, proB

Compounds and other labels in the diagram
1-Pyrroline-5-carboxylic acid; Adenosine diphosphate; Adenosine triphosphate; Hydrogen Ion; L-Glutamic acid; L-Glutamic acid 5-phosphate; L-Glutamic γ-semialdehyde; L-Proline; NAD; NADH; NADP; NADPH; Phosphate; Ubiquinol-1; Ubiquinone-1; Water

Reactions among these elements
1. L-Glutamic γ-semialdehyde <=> 1-Pyrroline-5-carboxylic acid